MapMan bin: Protein homeostasis > proteolysis > metallopeptidase activities > FtsH endopeptidase activities > FtsH mitochondrial protease complexes > FtsH3/10 matrix-AAA protease heterodimers > component Fts3/10
Species: Chlamydomonas reinhardtii
Database: MapMan bin assignment (PLAZA 5.0)
Identifier: 19.4.5.8.1.2.1
Parent bin: Protein homeostasis > proteolysis > metallopeptidase activities > FtsH endopeptidase activities > FtsH mitochondrial protease complexes > FtsH3/10 matrix-AAA protease heterodimers

Genes assigned to this bin (1):
- CHLRE_01g019850v5 (uncharacterized protein)
